Gut microbiome atlas model msp_1843: Reactions with no subsystem (part 3 of 3)
Organism: unclassified Bacteroides (metagenomic species pangenome msp_1843)
429 reactions.

reaction | equation | compartment | EC | gene rule | PMID
rxn08295: diacylglycerol kinase (n-C14:0) | ATP + 1,2-Diacyl-sn-glycerol ditetradecanoyl → ADP + 1,2-ditetradecanoyl-sn-glycerol 3-phosphate | cytosol | 2.7.1.107 | - | -
rxn08296: diacylglycerol kinase (n-C14:1) | ATP + 1,2-Diacyl-sn-glycerol ditetradec-7-enoyl → ADP + 1,2-ditetradec-7-enoyl-sn-glycerol 3-phosphate | cytosol | 2.7.1.107 | - | -
rxn08297: diacylglycerol kinase (n-C16:0) | ATP + 1,2-Diacyl-sn-glycerol dihexadecanoyl → ADP + 1,2-dihexadecanoyl-sn-glycerol 3-phosphate | cytosol | 2.7.1.107 | - | -
rxn08298: diacylglycerol kinase (n-C16:1) | ATP + 1,2-Diacyl-sn-glycerol dihexadec-9-enoyl → ADP + 1,2-dihexadec-9-enoyl-sn-glycerol 3-phosphate | cytosol | 2.7.1.107 | - | -
rxn08299: diacylglycerol kinase (n-C18:0) | ATP + 1,2-Diacyl-sn-glycerol dioctadecanoyl → ADP + 1,2-dioctadecanoyl-sn-glycerol 3-phosphate | cytosol | 2.7.1.107 | - | -
rxn08300: diacylglycerol kinase (n-C18:1) | ATP + 1,2-Diacyl-sn-glycerol dioctadec-11-enoyl → ADP + 1,2-dioctadec-11-enoyl-sn-glycerol 3-phosphate | cytosol | 2.7.1.107 | - | -
rxn08386: enoyl-[acyl-carrier-protein] reductase (NADH) (n-C12:1) | NADH + H+ + trans-3-cis-5-dodecenoyl-[acyl-carrier protein] → NAD + cis-dodec-5-enoyl-[acyl-carrier protein] | cytosol | 1.3.1.9 | - | -
rxn08390: enoyl-[acyl-carrier-protein] reductase (NADH) (n-C14:1) | NADH + H+ + trans-3-cis-7-myristoleoyl-[acyl-carrier protein] → NAD + Tetradecenoyl-ACP | cytosol | 1.3.1.9 | - | -
rxn08394: enoyl-[acyl-carrier-protein] reductase (NADH) (n-C16:1) | NADH + H+ + trans-3-cis-9-palmitoleoyl-[acyl-carrier protein] → NAD + Hexadecenoyl-ACP | cytosol | 1.3.1.9 | - | -
rxn08396: enoyl-[acyl-carrier-protein] reductase (NADH) (n-C18:0) | NADH + H+ + trans-octadec-2-enoyl-[acyl-carrier protein] → NAD + Octadecanoyl-ACP | cytosol | 1.3.1.9 | - | -
rxn08398: enoyl-[acyl-carrier-protein] reductase (NADH) (n-C18:1) | NADH + H+ + trans-3-cis-11-vacceoyl-[acyl-carrier protein] → NAD + Octadecenoyl-ACP | cytosol | 1.3.1.9 | - | -
rxn08448: fatty-acid-CoA ligase (decanoate transport via vectoral Co-A coupling) | ATP + CoA + H+ + Decanoate → PPi + AMP + Decanoyl-CoA | cytosol | 6.2.1.3 | - | -
rxn08456: fatty-acid-CoA ligase (hexanoate transport via vectoral Co-A coupling) | ATP + CoA + H+ + Hexanoate → PPi + AMP + Hexanoyl-CoA | cytosol | 6.2.1.3 | - | -
rxn08457: fatty-acid-CoA ligase (octanoate transport via vectoral Co-A coupling) | ATP + CoA + H+ + octanoate → PPi + AMP + Octanoyl-CoA | cytosol | 6.2.1.3 | - | -
rxn08668: Glycerophosphodiester phosphodiesterase (Glycerophosphoserine) | H2O + Glycerophosphoserine → L-Serine + Glycerol-3-phosphate | cytosol | 3.1.4.46 | - | -
rxn08803: Lysophospholipase L1 (2-acylglycerophosphoethanolamine, n-C12:0) (periplasm) | H2O + 1-Acyl-sn-glycero-3-phosphoethanolamine dodecanoyl → H+ + Glycerophosphoethanolamine + ddca | cytosol | 3.1.1.5 | - | -
rxn08804: Lysophospholipase L1 (2-acylglycerophosphoethanolamine, n-C14:0) (periplasm) | H2O + 1-Acyl-sn-glycero-3-phosphoethanolamine tetradecanoyl → H+ + Glycerophosphoethanolamine + Myristic acid | cytosol | 3.1.1.5 | - | -
rxn08805: Lysophospholipase L1 (2-acylglycerophosphoethanolamine, n-C14:1) (periplasm) | H2O + 1-Acyl-sn-glycero-3-phosphoethanolamine tetradec-7-enoyl → H+ + Glycerophosphoethanolamine + tetradecenoate | cytosol | 3.1.1.5 | - | -
rxn08806: Lysophospholipase L1 (2-acylglycerophosphoethanolamine, n-C16:0) (periplasm) | H2O + 1-Acyl-sn-glycero-3-phosphoethanolamine hexadecanoyl → H+ + Palmitate + Glycerophosphoethanolamine | cytosol | 3.1.1.5 | - | -
rxn08807: Lysophospholipase L1 (2-acylglycerophosphoethanolamine, n-C16:1) (periplasm) | H2O + 1-Acyl-sn-glycero-3-phosphoethanolamine hexadec-9-enoyl → H+ + Glycerophosphoethanolamine + hexadecenoate | cytosol | 3.1.1.5 | - | -
rxn08808: Lysophospholipase L1 (2-acylglycerophosphoethanolamine, n-C18:0) (periplasm) | H2O + H+ + L-2-Lysophosphatidylethanolamine → Glycerophosphoethanolamine + ocdca | cytosol | 3.1.1.5 | - | -
rxn08809: Lysophospholipase L1 (2-acylglycerophosphoethanolamine, n-C18:1) (periplasm) | H2O + L-2-Lysophosphatidylethanolamine → H+ + Glycerophosphoethanolamine + octadecenoate | cytosol | 3.1.1.5 | - | -
rxn08810: Lysophospholipase L1 (2-acylglycerophosphoglycerol, n-C12:0) (periplasm) | H2O + 1-Acyl-sn-glycero-3-phosphoglycerol dodecanoyl → H+ + ddca + Glycerophosphoglycerol | cytosol | 3.1.1.5 | - | -
rxn08669: Glycerophosphodiester phosphodiesterase (Glycerophosphoglycerol) | H2O + Glycerophosphoglycerol → Glycerol-3-phosphate + Glycerol | cytosol | 3.1.4.46 | - | -
rxn08811: Lysophospholipase L1 (2-acylglycerophosphoglycerol, n-C14:0) (periplasm) | H2O + 1-Acyl-sn-glycero-3-phosphoglycerol tetradecanoyl → H+ + Glycerophosphoglycerol + Myristic acid | cytosol | 3.1.1.5 | - | -
rxn08812: Lysophospholipase L1 (2-acylglycerophosphoglycerol, n-C14:1) (periplasm) | H2O + 1-Acyl-sn-glycero-3-phosphoglycerol tetradec-7-enoyl → H+ + Glycerophosphoglycerol + tetradecenoate | cytosol | 3.1.1.5 | - | -
rxn08813: Lysophospholipase L1 (2-acylglycerophosphoglycerol, n-C16:0) (periplasm) | H2O + 1-Acyl-sn-glycero-3-phosphoglycerol hexadecanoyl → H+ + Palmitate + Glycerophosphoglycerol | cytosol | 3.1.1.5 | - | -
rxn08814: Lysophospholipase L1 (2-acylglycerophosphoglycerol, n-C16:1) (periplasm) | H2O + 1-Acyl-sn-glycero-3-phosphoglycerol hexadec-9-enoyl → H+ + Glycerophosphoglycerol + hexadecenoate | cytosol | 3.1.1.5 | - | -
rxn08815: Lysophospholipase L1 (2-acylglycerophosphoglycerol, n-C18:0) (periplasm) | H2O + 1-Acyl-sn-glycero-3-phosphoglycerol octadecanoyl → H+ + ocdca + Glycerophosphoglycerol | cytosol | 3.1.1.5 | - | -
rxn08816: Lysophospholipase L1 (2-acylglycerophosphoglycerol, n-C18:1) (periplasm) | H2O + 1-Acyl-sn-glycero-3-phosphoglycerol octadec-11-enoyl → H+ + Glycerophosphoglycerol + octadecenoate | cytosol | 3.1.1.5 | - | -
rxn08817: Lysophospholipase L2 (2-acylglycerophosphotidate, n-C12:0) | H2O + 2-dodecanoyl-sn-glycerol 3-phosphate → H+ + Glycerol-3-phosphate + ddca | cytosol | 3.1.1.5 | - | -
rxn08818: Lysophospholipase L2 (2-acylglycerophosphotidate, n-C14:0) | H2O + 2-tetradecanoyl-sn-glycerol 3-phosphate → H+ + Glycerol-3-phosphate + Myristic acid | cytosol | 3.1.1.5 | - | -
rxn08819: Lysophospholipase L2 (2-acylglycerophosphotidate, n-C14:1) | H2O + 2-tetradec-7-enoyl-sn-glycerol 3-phosphate → H+ + Glycerol-3-phosphate + tetradecenoate | cytosol | 3.1.1.5 | - | -
rxn08820: Lysophospholipase L2 (2-acylglycerophosphotidate, n-C16:0) | H2O + 2-hexadecanoyl-sn-glycerol 3-phosphate → H+ + Glycerol-3-phosphate + Palmitate | cytosol | 3.1.1.5 | - | -
rxn08821: Lysophospholipase L2 (2-acylglycerophosphotidate, n-C16:1) | H2O + 2-hexadec-9-enoyl-sn-glycerol 3-phosphate → H+ + Glycerol-3-phosphate + hexadecenoate | cytosol | 3.1.1.5 | - | -
rxn08822: Lysophospholipase L2 (2-acylglycerophosphotidate, n-C18:0) | H2O + 2-octadecanoyl-sn-glycerol 3-phosphate → H+ + Glycerol-3-phosphate + ocdca | cytosol | 3.1.1.5 | - | -
rxn08823: Lysophospholipase L2 (2-acylglycerophosphotidate, n-C18:1) | H2O + 2-octadec-11-enoyl-sn-glycerol 3-phosphate → H+ + Glycerol-3-phosphate + octadecenoate | cytosol | 3.1.1.5 | - | -
rxn08838: Lysophospholipase L2 (2-acylglycerophosphoethanolamine, n-C12:0) | H2O + 2-Acyl-sn-glycero-3-phosphoethanolamine dodecanoyl → H+ + Glycerophosphoethanolamine + ddca | cytosol | 3.1.1.5 | - | -
rxn08839: Lysophospholipase L2 (2-acylglycerophosphoethanolamine, n-C14:0) | H2O + 2-Acyl-sn-glycero-3-phosphoethanolamine tetradecanoyl → H+ + Glycerophosphoethanolamine + Myristic acid | cytosol | 3.1.1.5 | - | -
rxn08840: Lysophospholipase L2 (2-acylglycerophosphoethanolamine, n-C14:1) | H2O + 2-Acyl-sn-glycero-3-phosphoethanolamine tetradec-7-enoyl → H+ + Glycerophosphoethanolamine + tetradecenoate | cytosol | 3.1.1.5 | - | -
rxn08841: Lysophospholipase L2 (2-acylglycerophosphoethanolamine, n-C16:0) | H2O + 2-Acyl-sn-glycero-3-phosphoethanolamine (n-C16:0) → H+ + Palmitate + Glycerophosphoethanolamine | cytosol | 3.1.1.5 | - | -
rxn08842: Lysophospholipase L2 (2-acylglycerophosphoethanolamine, n-C16:1) | H2O + 2-Acyl-sn-glycero-3-phosphoethanolamine hexadec-9-enoyl → H+ + Glycerophosphoethanolamine + hexadecenoate | cytosol | 3.1.1.5 | - | -
rxn08843: Lysophospholipase L2 (2-acylglycerophosphoethanolamine, n-C18:0) | H2O + 2-Acyl-sn-glycero-3-phosphoethanolamine (n-C18:0) → H+ + Glycerophosphoethanolamine + ocdca | cytosol | 3.1.1.5 | - | -
rxn08844: Lysophospholipase L2 (2-acylglycerophosphoethanolamine, n-C18:1) | H2O + 2-Acyl-sn-glycero-3-phosphoethanolamine octadec-11-enoyl → H+ + Glycerophosphoethanolamine + octadecenoate | cytosol | 3.1.1.5 | - | -
rxn08845: Lysophospholipase L2 (2-acylglycerophosphoglycerol, n-C12:0) | H2O + 2-Acyl-sn-glycero-3-phosphoglycerol dodecanoyl → H+ + ddca + Glycerophosphoglycerol | cytosol | 3.1.1.5 | - | -
rxn08846: Lysophospholipase L2 (2-acylglycerophosphoglycerol, n-C14:0) | H2O + 2-Acyl-sn-glycero-3-phosphoglycerol tetradecanoyl → H+ + Glycerophosphoglycerol + Myristic acid | cytosol | 3.1.1.5 | - | -
rxn08847: Lysophospholipase L2 (2-acylglycerophosphoglycerol, n-C14:1) | H2O + 2-Acyl-sn-glycero-3-phosphoglycerol tetradec-7-enoyl → H+ + Glycerophosphoglycerol + tetradecenoate | cytosol | 3.1.1.5 | - | -
rxn08848: Lysophospholipase L2 (2-acylglycerophosphoglycerol, n-C16:0) | H2O + 2-Acyl-sn-glycero-3-phosphoglycerol hexadecanoyl → H+ + Palmitate + Glycerophosphoglycerol | cytosol | 3.1.1.5 | - | -
rxn08849: Lysophospholipase L2 (2-acylglycerophosphoglycerol, n-C16:1) | H2O + 2-Acyl-sn-glycero-3-phosphoglycerol hexadec-9-enoyl → H+ + Glycerophosphoglycerol + hexadecenoate | cytosol | 3.1.1.5 | - | -
rxn08850: Lysophospholipase L2 (2-acylglycerophosphoglycerol, n-C18:0) | H2O + 2-Acyl-sn-glycero-3-phosphoglycerol octadecanoyl → H+ + ocdca + Glycerophosphoglycerol | cytosol | 3.1.1.5 | - | -
rxn08851: Lysophospholipase L2 (2-acylglycerophosphoglycerol, n-C18:1) | H2O + 2-Acyl-sn-glycero-3-phosphoglycerol octadec-11-enoyl → H+ + Glycerophosphoglycerol + octadecenoate | cytosol | 3.1.1.5 | - | -
rxn08857: Lysyl-tRNA synthetase | ATP + L-Lysine + H+ + tRNA(Lys) → PPi + AMP + L-Lysine-tRNA (Lys) | cytosol | 6.1.1.6 | - | -
rxn08926: murein L,D-carboxypeptidase (murein5px4p) (periplasm) | H2O + two disacharide linked murein units, pentapeptide crosslinked tetrapeptide (A2pm->D-ala) (middle of chain) ⇌ Ala-Ala + two disacharide linked murein units, tripeptide crosslinked tetrapeptide (A2pm->D-ala) (middle of chain) | cytosol | 3.4.17.13 | - | -
rxn08928: murein L,D-carboxypeptidase (murein5p5p) (periplasm) | H2O + two linked disacharide pentapeptide murein units (uncrosslinked, middle of chain) ⇌ Ala-Ala + two linked disacharide pentapeptide and tripeptide murein units (uncrosslinked, middle of chain) | cytosol | 3.4.17.13 | - | -
rxn09010: 5'-nucleotidase (dIMP) | H2O + dIMP → Phosphate + H+ + Deoxyinosine | cytosol | 3.1.3.5 | - | -
rxn09176: polyphosphate kinase | ATP + Phosphate + H+ ⇌ ADP + PPi | cytosol | 2.7.4.1 | - | -
rxn09341: UDP-N-acetyl-D-glucosamine pyrophosphohydrolase (periplasm) | H2O + UDP-N-acetylglucosamine → UMP + N-Acetyl-D-glucosamine1-phosphate | cytosol | 3.6.1.45 | - | -
rxn08038: N-acetyl-D-glucosamine 1-phosphatase (periplasm) | H2O + N-Acetyl-D-glucosamine1-phosphate → Phosphate + H+ + N-Acetyl-D-glucosamine | cytosol | 3.1.3.10 | - | -
rxn13990: ATP:N-acetyl-D-glucosamine 1-phosphotransferase | ATP + N-Acetyl-D-glucosamine ⇌ ADP + N-Acetyl-D-glucosamine1-phosphate | cytosol | 2.7.1.162 | - | -
rxn09348: UDPgalactose pyrophosphohydrolase | H2O + UDP-galactose → UMP + D-Galactose 1-phosphate | cytosol | 3.6.1.45 | - | -
rxn08571: D-galactose 1-phosphatase | H2O + D-Galactose 1-phosphate → Phosphate + H+ + Galactose | cytosol | 3.1.3.10 | - | -
rxn09355: UDP-D-glucuronate pyrophosphohydrolase (periplasm) | H2O + UDPglucuronate → UMP + D-Glucuronate 1-phosphate | cytosol | 3.6.1.45 | - | -
rxn09395: L-sorbitol dehydrogenase (L-sorbose-producing) | NADH + H+ + L-Sorbose → NAD + D-Gulitol | cytosol | 1.1.1.14 | - | -
rxn09399: 1,4-alpha-glucan branching enzyme | Amylose ⇌ Glycogen | cytosol | 2.4.1.18 | - | -
rxn05740: cpd00155 phosphorylase | Phosphate + H+ + Glycogen ⇌ Glucose-1-phosphate + glycogen(n-1) | cytosol | 2.4.1.1 | - | -
rxn10363: glycogen phosphorylase | Phosphate + H+ + branching glycogen ⇌ Glucose-1-phosphate + glycogen(n-1)branch | cytosol | 2.4.1.1 | - | -
rxn08615: glycogen synthase (ADPGlc) | ADPglucose + glycogen(n-1) ⇌ ADP + Glycogen | cytosol | 2.4.1.21 | - | -
rxn08605: 1,4-alpha-glucan branching enzyme (glycogen -> bglycogen) | Glycogen ⇌ branching glycogen | cytosol | 2.4.1.18 | - | -
rxn09398: glycogen synthase (UDPGlc) | UDP-glucose + glycogen(n-1) ⇌ UDP + Glycogen | cytosol | 2.4.1.11 | - | -
rxn09445: fatty-acid--CoA ligase (n-C26:0), peroxisomal | ATP + CoA + H+ + hexacosanoate → PPi + AMP + Hexacosanoyl-CoA | cytosol | 6.2.1.3 | - | -
rxn09446: fatty-acid--CoA ligase (n-C24:0), peroxisomal | ATP + CoA + H+ + tetracosanoate → PPi + AMP + Lignoceroyl-CoA | cytosol | 6.2.1.3 | - | -
rxn09454: fatty-acyl-ACP hydrolase | H2O + Octadecynoyl-ACP → H+ + ACP + octadecynoate | cytosol | 3.1.2.14 | - | -
rxn09447: fatty-acid--CoA ligase (octadecynoate) | ATP + CoA + H+ + octadecynoate → PPi + AMP + Octadecynoyl-CoA | cytosol | 6.2.1.3 | - | -
rxn09531: biotin synthase | S + Dethiobiotin → 2 H+ + BIOT | cytosol | 2.8.1.6 | - | -
rxn09616: mevalonate kinase (ctp) | CTP + Mevalonic acid → CDP + 5-phosphomevalonate | cytosol | 2.7.1.36 | - | -
rxn09633: 4-amino-5-hydroxymethyl-2-methylpyrimidine synthetase | AIR → Phosphate + Glycolaldehyde + Toxopyrimidine | cytosol | - | - | -
rxn09889: dihydroxy-acid dehydratase (2,3-dihydroxy-3-methylpentanoate) | 2,3-Dihydroxy-3-methylvalerate → H2O + (R)-2-Oxo-3-methylpentanoate | cytosol | 4.2.1.9 | - | -
rxn09952: alpha-amylase | Starch ⇌ Dextrin | cytosol | 3.2.1.1 | - | -
rxn09988: alpha-N-arabinofuranosidase | 2 H2O + Arabinan ⇌ 3 L-Arabinose | cytosol | 3.2.1.55 | - | -
rxn09995: xylan 1,4-beta-xylosidase | H2O + 1,4-beta-D-Xylan ⇌ Xylose | cytosol | 3.2.1.37 | - | -
rxn10019: fatty-acid--CoA ligase (Iso-C16:1) | ATP + CoA + Fatty acid (Iso-C16:1) → PPi + AMP + Iso-C16:1 CoA | cytosol | 6.2.1.3 | - | -
rxn10020: fatty-acid--CoA ligase (anteiso-C17:1) | ATP + CoA + Fatty acid (Anteiso-C17:1) → PPi + AMP + Anteiso-C17:1 CoA | cytosol | 6.2.1.3 | - | -
rxn10021: fatty-acid--CoA ligase (Iso-C17:1) | ATP + CoA + Fatty acid (Iso-C17:1) → PPi + AMP + Iso-C17:1 CoA | cytosol | 6.2.1.3 | - | -
rxn10056: NAD kinase (GTP) | NAD + GTP → NADP + GDP | cytosol | 2.7.1.23 | - | -
rxn10058: NAD kinase (dGTP) | NAD + dGTP → NADP + dGDP | cytosol | 2.7.1.23 | - | -
rxn90002 | H+ + 3-Phosphoglycerate + dGTP ⇌ 1,3-Bisphospho-D-glycerate + dGDP | cytosol | 2.7.2.3 | - | -
rxn90003 | H+ + dATP + 3-Phosphoglycerate ⇌ dADP + 1,3-Bisphospho-D-glycerate | cytosol | 2.7.2.3 | - | -
rxn10060: NAD kinase (dTTP) | NAD + TTP → NADP + dTDP | cytosol | 2.7.1.23 | - | -
rxn10091: cob(I)alamin adenosyltransferase | H2O + ATP + Cbl ⇌ Phosphate + PPi + Calomide | cytosol | 2.5.1.17 | - | -
rxn10192: CDP-glycerol:poly(glycerophosphate) glycerophosphotransferase | 45 CDPglycerol + N-Acetyl-beta-D-mannosaminyl-1,4-N-acetyl-D- glucosaminyldiphosphoundecaprenol → 45 CMP + Prenol-45n teichoic acid | cytosol | 2.7.8.12 | - | -
rxn10193: Poly(glycerol-phosphate) alpha-glucosyltransferase | 45 UDP-glucose + Prenol-45n teichoic acid → 45 UDP + Prenol-45n teichoic acid-glucose substituted | cytosol | 2.4.1.52 | - | -
rxn10253: isoheptadecanoyl-Diacylglycerol kinase | ATP + 1,2-Diisoheptadecanoyl-sn-glycerol → ADP + 1,2-diisoheptadecanoyl-sn-glycerol 3-phosphate | cytosol | 2.7.1.107 | - | -
rxn10254: anteisoheptadecanoyl-Diacylglycerol kinase | ATP + 1,2-Dianteisoheptadecanoyl-sn-glycerol → ADP + 1,2-dianteisoheptadecanoyl-sn-glycerol 3-phosphate | cytosol | 2.7.1.107 | - | -
rxn10255: isotetradecanoyl-Diacylglycerol kinase | ATP + 1,2-Diisotetradecanoyl-sn-glycerol → ADP + 1,2-diisotetradecanoyl-sn-glycerol 3-phosphate | cytosol | 2.7.1.107 | - | -
rxn10256: isopentadecanoyl-Diacylglycerol kinase | ATP + 1,2-Diisopentadecanoyl-sn-glycerol → ADP + 1,2-diisopentadecanoyl-sn-glycerol 3-phosphate | cytosol | 2.7.1.107 | - | -
rxn10257: anteisopentadecanoyl-Diacylglycerol kinase | ATP + 1,2-Dianteisopentadecanoyl-sn-glycerol → ADP + 1,2-dianteisopentadecanoyl-sn-glycerol 3-phosphate | cytosol | 2.7.1.107 | - | -
rxn10258: isohexadecanoyl-Diacylglycerol kinase | ATP + 1,2-Diisohexadecanoyl-sn-glycerol → ADP + 1,2-diisohexadecanoyl-sn-glycerol 3-phosphate | cytosol | 2.7.1.107 | - | -
rxn10289: palmitoyl-lipoteichoic acid synthesis (n=24), linked, unsubstituted | 24 CDPglycerol + Diglucosyl-1,2 dipalmitoylglycerol → 24 CMP + Palmitoyllipoteichoic acid (n=24), linked, unsubstituted | cytosol | 2.7.8.12 | - | -
rxn10298: palmitoyl-lipoteichoic acid synthesis (n=24), linked, glucose substituted | 24 UDP-glucose + Palmitoyllipoteichoic acid (n=24), linked, unsubstituted → 24 UDP + Palmitoyllipoteichoic acid (n=24), linked, glucose substituted | cytosol | 2.4.1.52 | - | -
rxn10290: myristoyl-lipoteichoic acid synthesis (n=24), linked, unsubstituted | 24 CDPglycerol + Diglucosyl-1,2 dimyristoylglycerol → 24 CMP + Myristoyllipoteichoic acid (n=24), linked, unsubstituted | cytosol | 2.7.8.12 | - | -
rxn10299: myristoyl-lipoteichoic acid synthesis (n=24), linked, glucose substituted | 24 UDP-glucose + Myristoyllipoteichoic acid (n=24), linked, unsubstituted → 24 UDP + Myristoyllipoteichoic acid (n=24), linked, glucose substituted | cytosol | 2.4.1.52 | - | -
rxn10291: stearoyl-lipoteichoic acid synthesis (n=24), linked, unsubstituted | 24 CDPglycerol + Diglucosyl-1,2 distearoylglycerol → 24 CMP + Stearoyllipoteichoic acid (n=24), linked, unsubstituted | cytosol | 2.7.8.12 | - | -
rxn10300: stearoyl-lipoteichoic acid synthesis (n=24), linked, glucose substituted | 24 UDP-glucose + Stearoyllipoteichoic acid (n=24), linked, unsubstituted → 24 UDP + Stearoyllipoteichoic acid (n=24), linked, glucose substituted | cytosol | 2.4.1.52 | - | -
rxn10292: isoheptadecanoyl-lipoteichoic acid synthesis (n=24), linked, unsubstituted | 24 CDPglycerol + Diglucosyl-1,2 diisoheptadecanoylglycerol → 24 CMP + Isoheptadecanoyllipoteichoic acid (n=24), linked, unsubstituted | cytosol | 2.7.8.12 | - | -
rxn10301: isoheptadecanoyl-lipoteichoic acid synthesis (n=24), linked, glucose substituted | 24 UDP-glucose + Isoheptadecanoyllipoteichoic acid (n=24), linked, unsubstituted → 24 UDP + Isoheptadecanoyllipoteichoic acid (n=24), linked, glucose substituted | cytosol | 2.4.1.52 | - | -
rxn10293: anteisoheptadecanoyl-lipoteichoic acid synthesis (n=24), linked, unsubstituted | 24 CDPglycerol + Diglucosyl-1,2 dianteisoheptadecanoylglycerol → 24 CMP + Anteisoheptadecanoyllipoteichoic acid (n=24), linked, unsubstituted | cytosol | 2.7.8.12 | - | -
rxn10302: anteisoheptadecanoyl-lipoteichoic acid synthesis (n=24), linked, glucose substituted | 24 UDP-glucose + Anteisoheptadecanoyllipoteichoic acid (n=24), linked, unsubstituted → 24 UDP + Anteisoheptadecanoyllipoteichoic acid (n=24), linked, glucose substituted | cytosol | 2.4.1.52 | - | -
rxn10294: isotetradecanoyl-lipoteichoic acid synthesis (n=24), linked, unsubstituted | 24 CDPglycerol + Diglucosyl-1,2 diisotetradecanoylglycerol → 24 CMP + Isotetradecanoyllipoteichoic acid (n=24), linked, unsubstituted | cytosol | 2.7.8.12 | - | -
rxn10303: isotetradecanoyl-lipoteichoic acid synthesis (n=24), linked, glucose substituted | 24 UDP-glucose + Isotetradecanoyllipoteichoic acid (n=24), linked, unsubstituted → 24 UDP + Isotetradecanoyllipoteichoic acid (n=24), linked, glucose substituted | cytosol | 2.4.1.52 | - | -
rxn10295: isopentadecanoyl-lipoteichoic acid synthesis (n=24), linked, unsubstituted | 24 CDPglycerol + Diglucosyl-1,2 diisopentadecanoylglycerol → 24 CMP + Isopentadecanoyllipoteichoic acid (n=24), linked, unsubstituted | cytosol | 2.7.8.12 | - | -
rxn10304: isopentadecanoyl-lipoteichoic acid synthesis (n=24), linked, glucose substituted | 24 UDP-glucose + Isopentadecanoyllipoteichoic acid (n=24), linked, unsubstituted → 24 UDP + Isopentadecanoyllipoteichoic acid (n=24), linked, glucose substituted | cytosol | 2.4.1.52 | - | -
rxn10296: anteisopentadecanoyl-lipoteichoic acid synthesis (n=24), linked, unsubstituted | 24 CDPglycerol + Diglucosyl-1,2 dianteisopentadecanoylglycerol → 24 CMP + Anteisopentadecanoyllipoteichoic acid (n=24), linked, unsubstituted | cytosol | 2.7.8.12 | - | -
rxn10305: anteisopentadecanoyl-lipoteichoic acid synthesis (n=24), linked, glucose substituted | 24 UDP-glucose + Anteisopentadecanoyllipoteichoic acid (n=24), linked, unsubstituted → 24 UDP + Anteisopentadecanoyllipoteichoic acid (n=24), linked, glucose substituted | cytosol | 2.4.1.52 | - | -
rxn10297: isohexadecanoyl-lipoteichoic acid synthesis (n=24), linked, unsubstituted | 24 CDPglycerol + Diglucosyl-1,2 diisohexadecanoylglycerol → 24 CMP + Isohexadecanoyllipoteichoic acid (n=24), linked, unsubstituted | cytosol | 2.7.8.12 | - | -
rxn10306: isohexadecanoyl-lipoteichoic acid synthesis (n=24), linked, glucose substituted | 24 UDP-glucose + Isohexadecanoyllipoteichoic acid (n=24), linked, unsubstituted → 24 UDP + Isohexadecanoyllipoteichoic acid (n=24), linked, glucose substituted | cytosol | 2.4.1.52 | - | -
rxn10404: fatty-acid--CoA ligase (Iso-C14:0) | ATP + CoA + H+ + fa1 → PPi + AMP + Iso-C14:0 CoA | cytosol | 6.2.1.3 | - | -
rxn10405: fatty-acid--CoA ligase (anteiso-C15:0) | ATP + CoA + H+ + fa4 → PPi + AMP + Anteiso-C15:0 CoA | cytosol | 6.2.1.3 | - | -
rxn10406: fatty-acid--CoA ligase (Iso-C15:0) | ATP + CoA + H+ + fa3 → PPi + AMP + Iso-C15:0 CoA | cytosol | 6.2.1.3 | - | -
rxn10407: fatty-acid--CoA ligase (Iso-C16:0) | ATP + CoA + H+ + fa6 → PPi + AMP + Iso-C16:0 CoA | cytosol | 6.2.1.3 | - | -
rxn10408: fatty-acid--CoA ligase (anteiso-C17:0) | ATP + CoA + H+ + fa12 → PPi + AMP + Anteiso-C17:0 CoA | cytosol | 6.2.1.3 | - | -
rxn10409: fatty-acid--CoA ligase (Iso-C17:0) | ATP + CoA + H+ + fa11 → PPi + AMP + Iso-C17:0 CoA | cytosol | 6.2.1.3 | - | -
rxn11548: S-Adenosyl-L-methionine:tRNA (guanine-N1-)-methyltransferase | S-Adenosyl-L-methionine + tRNA guanine → S-Adenosyl-homocysteine + H+ + tRNA containing N1-methylguanine | cytosol | 2.1.1.31 | - | -
rxn11550: S-Adenosyl-L-methionine:tRNA (guanine-N7-)-methyltransferase | S-Adenosyl-L-methionine + tRNA guanine → S-Adenosyl-homocysteine + tRNA containing N7-methylguanine | cytosol | 2.1.1.33 | - | -
rxn11564: S-Adenosyl-L-methionine:tRNA (guanosine-2'-O-)-methyltransferase | S-Adenosyl-L-methionine + tRNA guanine → S-Adenosyl-homocysteine + H+ + tRNA containing 2'-O-methylguanosine | cytosol | 2.1.1.34 | - | -
rxn11663: 4-(phosphonooxy)threonine:NAD oxidoreductase | NAD + 4-(Phosphonooxy)-threonine ⇌ NADH + CO2 + 3-Amino-2-oxopropyl phosphate | cytosol | 1.1.1.262 | - | -
rxn12218: ferrochelatase | Fe2+ + Protoporphyrin ⇌ Heme + 2 H+ | cytosol | - | - | -
rxn12767: (3R)-3-Hydroxyacyl-CoA:NADP+ oxidoreductase | NADPH + H+ + 3-Oxodecanoyl-CoA ⇌ NADP + (R)-Hydroxydecanoyl-CoA | cytosol | 1.1.1.36 | - | -
rxn12768: (R)-Hydroxyacyl-CoA:NADP oxidoreductase | NADPH + H+ + 3-Oxododecanoyl-CoA ⇌ NADP + (R)-3-Hydroxydodecanoyl-CoA | cytosol | 1.1.1.36 | - | -
rxn12769: (3R)-3-Hydroxyacyl-CoA:NADP+ oxidoreductase | NADPH + H+ + 3-Oxotetradecanoyl-CoA ⇌ NADP + (R)-3-hydroxytetradecanoyl-coa | cytosol | 1.1.1.36 | - | -
rxn12770: (3R)-3-Hydroxyacyl-CoA:NADP+ oxidoreductase | NADPH + H+ + 3-Oxohexanoyl-CoA ⇌ NADP + (R)-Hydroxyhexanoyl-CoA | cytosol | 1.1.1.36 | - | -
rxn12771: (3R)-3-Hydroxyacyl-CoA:NADP+ oxidoreductase | NADPH + H+ + 3-Oxooctanoyl-CoA ⇌ NADP + (R)-Hydroxyoctanoyl-CoA | cytosol | 1.1.1.36 | - | -
rxn12778: adenine phosphoribosyltransferase | PPi + AICAR ⇌ PRPP + C04051 | cytosol | 2.4.2.7 | - | -
rxn13420: 3-Hydroxybutyryl-CoA-hydratase | H2O + Crotonyl-CoA ⇌ 3-Hydroxybutyryl-CoA | cytosol | - | - | -
rxn13421: 3-Hydroxybutyryl-CoA-reductase | NAD + 3-Hydroxybutyryl-CoA ⇌ NADH + H+ + Acetoacetyl-CoA | cytosol | - | - | -
rxn13936: Peptidoglycan subunit synthesis | 2 Undecaprenyl-diphospho-N-acetylmuramoyl--N-acetylglucosamine-L-ala-D-glu-meso-2-6-diaminopimeloyl-D-ala-D-ala → 2 H+ + 2 Bactoprenyl diphosphate + two linked disacharide pentapeptide murein units (uncrosslinked, middle of chain) | cytosol | - | - | -
rxn14093: ATP:N-acetyl-D-hexosamine 1-phosphotransferase | ATP + N-Acetyl-D-hexosamine ⇌ ADP + N-Acetyl-alpha-D-hexosamine 1-phosphate | cytosol | 2.7.1.162 | - | -
rxn14132: [enzyme]-S-sulfanylcysteine:tRNA-uridine sulfurtransferase(ATP-hydrolysing) | ATP + tRNA uridine + C15812 ⇌ PPi + AMP + C15811 + tRNA containing s2U | cytosol | 2.8.1.4 | - | -
rxn08519: flavodoxin reductase (NADPH) | NADPH + H+ + flavodoxin (oxidized) ⇌ NADP + flavodoxin (reduced) | cytosol | 1.18.1.2 | - | -
rxn09235: ribonucleoside-triphosphate reductase (ATP) (flavodoxin) | ATP + flavodoxin (reduced) ⇌ H2O + dATP + flavodoxin (oxidized) | cytosol | - | - | -
rxn09237: ribonucleoside-triphosphate reductase (CTP) (flavodoxin) | CTP + flavodoxin (reduced) ⇌ H2O + dCTP + flavodoxin (oxidized) | cytosol | - | - | -